Organism: Volvox carteri f. nagariensis. Proteins placed by automatic annotation (unreviewed entries).

Sub-pathway: IMP from AMP
Step 1 of 1: AMP deaminase (EC 3.5.4.6). Genes: VOLCADRAFT_68574 (D8UGJ9)
  AMP + H2O + H(+) = IMP + NH4(+) [RHEA:14777]

Sub-pathway: IMP from hypoxanthine
Step 1 of 1: hypoxanthine phosphoribosyltransferase (EC 2.4.2.8). Genes: VOLCADRAFT_121469 (D8UB42)
  IMP + diphosphate = hypoxanthine + 5-phospho-alpha-D-ribose 1-diphosphate [RHEA:17973]

Pathway: IMP biosynthesis via salvage pathway (purine metabolism) in Volvox carteri f. nagariensis.
